Protein translocation > endoplasmic reticulum > co-translational insertion system > Sec61 subcomplex > subunit beta
Setaria viridis, MapMan bin assignment (PLAZA 5.0)

Identifier: 23.3.1.3.2
Parent bin: Protein translocation > endoplasmic reticulum > co-translational insertion system > Sec61 subcomplex

Genes assigned to this bin (4):
LOC117833257, LOC117854448, LOC117862367, Sevir.4G277701
